A KEGG organism pathway
Organism: Streptomyces griseochromogenes (Prokaryotes > Bacteria > Actinomycetota > Streptomyces)
The steps and any description are KEGG's general ones. This genome's genes are matched to them by orthology.

## Reactions
Geranylgeranyl diphosphate => Prephytoene diphosphate. 2 Geranylgeranyl diphosphate <=> Diphosphate + Prephytoene diphosphate (R02065, EC 2.5.1.32). Catalysed by 15-cis-phytoene synthase: AVL59_15135, AVL59_12575.
Prephytoene diphosphate => 15-cis-Phytoene. Prephytoene diphosphate <=> Diphosphate + 15-cis-Phytoene (R04218, EC 2.5.1.32). Catalysed by 15-cis-phytoene synthase: AVL59_15135, AVL59_12575.
Prephytoene diphosphate => 15-cis-Phytoene. Prephytoene diphosphate <=> all-trans-Phytoene + Diphosphate (R07270, EC 2.5.1.32). Catalysed by 15-cis-phytoene synthase: AVL59_15135, AVL59_12575.

## Compounds on the reference map, across all species
Geranylgeranyl diphosphate; trans,trans-Farnesyl diphosphate; beta-Carotene; Prephytoene diphosphate; Presqualene diphosphate; all-trans-Phytoene; all-trans-Phytofluene; 15-cis-Phytoene; all-trans-zeta-Carotene; all-trans-Neurosporene; Lycopene; alpha-Carotene; beta-Zeacarotene; gamma-Carotene; Abscisate; Zeaxanthin; Antheraxanthin; Astaxanthin; Canthaxanthin; Capsanthin; Capsorubin; delta-Carotene; Zeinoxanthin; beta-Cryptoxanthin; Echinenone; Lutein; Neoxanthin; Neurosporaxanthin; Torulene; Violaxanthin; Strigol; Phaseic acid; 9'-cis-Neoxanthin; 9-cis-Violaxanthin; Xanthoxin; Xanthoxic acid; Abscisic aldehyde; Abscisic alcohol; 8'-Hydroxyabscisate; 9,9'-dicis-zeta-Carotene; 7,9,7',9'-tetracis-Lycopene; 1'-Hydroxy-gamma-carotene; 1'-Hydroxytorulene; 1'-Hydroxy-gamma-carotene glucoside; 1'-Hydroxy-gamma-carotene glucoside ester; 3,4-Dehydrolycopene; 3,4-Dehydrorhodopin; Anhydrorhodovibrin; Rhodovibrin; Hydroxyspirilloxanthin; Spirilloxanthin; 2-Ketospirilloxanthin; 2,2'-Diketospirilloxanthin; 3,4-Dihydroanhydrorhodovibrin; 3',4'-Dihydrorhodovibrin; 3,4,3',4'-Tetrahydrospirilloxanthin; Chloroxanthin; 3,4-Dihydrospheroidene; Demethylspheroidene; Spheroidene; Hydroxyspheroidene; Spheroidenone; Hydroxyspheroidenone; Chlorobactene; Hydroxychlorobactene; Hydroxychlorobactene glucoside; Hydroxychlorobactene glucoside ester; (2'S)-Deoxymyxol 2'-(2,4-di-O-methyl-alpha-L-fucoside); (3R,2'S)-Myxol 2'-(2,4-di-O-methyl-alpha-L-fucoside); (2'S)-Deoxymyxol 2'-alpha-L-fucoside; (3R,2'S)-Myxol 2'-alpha-L-fucoside; (3S,2'S)-4-Ketomyxol 2'-alpha-L-fucoside; Isorenieratene; 3'-Hydroxyechinenone; 3-Hydroxyechinenone; Phoenicoxanthin; Adonixanthin; Zeaxanthin diglucoside; Abscisic acid glucose ester; Dihydrophaseic acid; alpha-Cryptoxanthin; Thermocryptoxanthin; Thermozeaxanthin; Thermobiszeaxanthin; 4,4'-Diapophytoene; 4,4'-Diaponeurosporene; 4,4'-Diaponeurosporenic acid; Glucosyl-4,4'-diaponeurosporenoate; Staphyloxanthin; Rhodopinal; Rhodopinal glucoside; (2S,2'S)-Oscillol; (2S,2'S)-Oscillol 2,2'-di(alpha-L-fucoside); epsilon-Carotene; R.g.-Keto I; R.g.-Keto III; Thiothece-474; Okenone; Caloxanthin; Nostoxanthin; 7,8-Dihydro-beta-carotene; beta-Isorenieratene; Astaxanthin diester; Strigolactone ABC-rings; 5-Deoxystrigol; 7,9,9'-tricis-Neurosporene; 9,15,9'-tricis-zeta-Carotene; 15,9'-dicis-Phytofluene; 1-Hydroxy-1,2-dihydrolycopene; 4,4'-Diapolycopene; 4,4'-Diapolycopenedial; 4'-Apo-beta,psi-caroten-4'-al; 9-cis-beta-Carotene; 9-cis-10'-Apo-beta-carotenal; Carlactone; 4,4'-Diapolycopene-4,4'-dioate; Dihydroisopentenyldehydrorhodopin; Isopentenyldehydrorhodopin; Dihydrobisanhydrobacterioruberin; 1'-Hydroxy-1',2'-dihydro-beta,psi-caroten-4'-one; Bisanhydrobacterioruberin; Monoanhydrobacterioruberin; Bacterioruberin

Name of this pathway: Carotenoid biosynthesis - Streptomyces griseochromogenes
KEGG pathway sgs00906
Class: Metabolism > Metabolism of terpenoids and polyketides

## Related pathways
Terpenoid backbone biosynthesis
